# RPP30
Organism: Homo sapiens

Predicted complexes listed under this subunit:
- POP4, RPP30 [hu.MAP2]
- POP4, RPP38, RPP30, RMP24 [hu.MAP]
- POP4, RPP38, RPP30, RMP64 [hu.MAP2]
- RPP30, ENOX2, ENOX1, POP5 [hu.MAP3]
- RPP30, CARMIL1, SLAIN2 [Havugimana2012]
- RPP14, POP4, RPP38, RPP30 [CFinder, Compleat]
- RPP14, RPP30, POP5, POP1 [Compleat, NetworkBlast]
- POP7, RPP40, RPP38, RPP30, RPP21 [CFinder, Compleat]
- POP4, RPP38, RPP30, POP5, POP1, RPP21 [Compleat, NetworkBlast]
- POP7, RPP40, RPP14, POP4, RPP38, RPP30, RPP25, RPP21 [CFinder, Compleat]
- POP7, RPP40, RPP14, POP4, RPP38, RPP30, RMP24, RMP64, POP5, RPP25 [hu.MAP]
- ABCB7, POP4, FECH, RPP38, RPP30, POP5, POP1, RPP21 [Compleat, NetworkBlast]
- GPHRA, POP4, FECH, RPP38, RPP30, POP5, POP1, RPP21 [Compleat, NetworkBlast]
- POP7, RPP40, RPP14, POP4, RPP38, RPP30, RMP24, RMP64, POP5, RPP25, RPP21 [hu.MAP2]
- RPP40, RPP14, POP4, RPP38, RPP30, ENOX2, RMP24, ENOX1, POP5, RPP25, RPP21 [hu.MAP3]
- POP7, RPP40, RPP14, POP4, RPP38, RPP30, RMP24, RMP64, RPP25L, POP5, RPP25, RPP21 [hu.MAP2]
- POP7, RPP40, RPP14, POP4, RPP30, ENOX2, RMP24, UBE2NL, ENOX1, POP5, RPP25, RPP21, IBTK [hu.MAP3]
- POP7, RPP40, RPP14, POP4, RPP38, RPP30, ENOX2, RMP24, RPP25L, ENOX1, POP5, RPP25, RPP21 [hu.MAP3]
- POP7, RPP40, RPP14, POP4, RPP38, RPP30, ENOX2, RMP24, RPP25L, ENOX1, POP5, RPP25, RPP21, IBTK [hu.MAP3]